Solute transport > carrier-mediated transport > DMT superfamily > solute transporter (NIPA)
Medicago truncatula, MapMan bin assignment (PLAZA 5.0)

Identifier: 24.2.1.4
Parent bin: Solute transport > carrier-mediated transport > DMT superfamily

Genes assigned to this bin (9):
Medtr2g006070, Medtr8g081650, Medtr5g090020, Medtr8g095060, Medtr3g097220, Medtr1g015820, Medtr6g033100, Medtr4g074050, Medtr3g083960
